# Nutrient uptake > nitrogen assimilation > ammonium assimilation

Organism: Oryza sativa ssp. japonica
Source: MapMan bin assignment (PLAZA 5.0)

Nutrient uptake > nitrogen assimilation > ammonium assimilation > glutamine synthetase activities (4):
- LOC4330649 (glutamine synthetase cytosolic isozyme 1-1-like)
- LOC4332108 (glutamine synthetase cytosolic isozyme 1-2-like)
- LOC4333896 (glutamine synthetase cytosolic isozyme 1-3-like)
- LOC4337272 (glutamine synthetase, chloroplastic-like)

Nutrient uptake > nitrogen assimilation > ammonium assimilation > glutamate synthase activities (3):
- LOC4344164 (ferredoxin-dependent glutamate synthase, chloroplastic-like)
- LOC4324398 (glutamate synthase 1 [NADH], chloroplastic-like)
- LOC4339561 (glutamate synthase 2 [NADH], chloroplastic-like)

Identifier: 25.1.4
Parent bin: Nutrient uptake > nitrogen assimilation
Child terms with annotated genes: Nutrient uptake > nitrogen assimilation > ammonium assimilation > glutamine synthetase activities (4); Nutrient uptake > nitrogen assimilation > ammonium assimilation > glutamate synthase activities (3)
